AGORA2 Enterobacter cloacae GGT036: Inositol phosphate metabolism
Organism: Enterobacter cloacae GGT036
8 reactions and 5 genes.

1. 2-Inosose dehydratase (2INSD), EC 4.2.1.44
   2-Inosose -> D-2,3-Diketo 4-deoxy-epi-inositol + Water  (cytosol)
   Genes: Enterobacter_cloacae_GGT036__.RAST.CDS.3349

2. D-2,3-Diketo 4-deoxy-epi-inositol dehydratase (DKDID), EC 3.7.1
   D-2,3-Diketo 4-deoxy-epi-inositol + Water -> 2-deoxy-5-keto-D-gluconic acid + proton  (cytosol)
   Genes: Enterobacter_cloacae_GGT036__.RAST.CDS.3356

3. 5-deoxy-glucuronate isomerase (EC 5.3.1.-) (5DGCLURI), EC 5.3.1.30
   5-Deoxy glucuronic acid <-> 2-deoxy-5-keto-D-gluconic acid  (cytosol)
   Genes: Enterobacter_cloacae_GGT036__.RAST.CDS.3348

4. 2-Deoxy-5-Keto-D-gluconate kinase (D5KGK), EC 2.7.1.92
   ATP + 2-deoxy-5-keto-D-gluconic acid -> ADP + 6-phosphonato-5-dehydro-2-deoxy-D-gluconate(3-) + proton  (cytosol)
   Genes: Enterobacter_cloacae_GGT036__.RAST.CDS.3348 and Enterobacter_cloacae_GGT036__.RAST.CDS.3350

5. D-2,3-Dikety 4-deoxy-epi-inisitol dehydratase (DKDID2), EC 3.7.1.22
   D-2,3-Diketo 4-deoxy-epi-inositol + Water -> 5-Deoxy glucuronic acid + proton  (cytosol)
   Genes: Enterobacter_cloacae_GGT036__.RAST.CDS.3356

6. Myo-Inositol 1-Phosphatase (MI1PP), EC 3.1.3.25
   Water + 1D-myo-inositol 1-phosphate(2-) -> myo-inositol + hydrogenphosphate  (cytosol)
   Genes: Enterobacter_cloacae_GGT036__.RAST.CDS.3396

7. Myo-Inositol 3-Phosphatase (MI3PP), EC 3.1.3.25
   Water + 1D-myo-inositol 3-phosphate(2-) -> myo-inositol + hydrogenphosphate  (cytosol)
   Genes: Enterobacter_cloacae_GGT036__.RAST.CDS.3396

8. Myo-Inositol 4-Phosphatase (MI4PP), EC 3.1.3.25
   Water + 1D-myo-inositol 4-phosphate(2-) -> myo-inositol + hydrogenphosphate  (cytosol)
   Genes: Enterobacter_cloacae_GGT036__.RAST.CDS.3396

Genes: Enterobacter_cloacae_GGT036__.RAST.CDS.3349, Enterobacter_cloacae_GGT036__.RAST.CDS.3348, Enterobacter_cloacae_GGT036__.RAST.CDS.3350, Enterobacter_cloacae_GGT036__.RAST.CDS.3356, Enterobacter_cloacae_GGT036__.RAST.CDS.3396